# Phytohormone action > abscisic acid > perception and signalling > receptor activities > cytoplasm-localized receptor complex > regulatory phosphatase component

Organism: Spirodela polyrhiza
Source: MapMan bin assignment (MapMan store resource 545)

Genes assigned to this bin (3):
- spipo0g0043700
- spipo14g0009900
- spipo21g0022300

Identifier: 11.1.2.1.1.2
Parent bin: Phytohormone action > abscisic acid > perception and signalling > receptor activities > cytoplasm-localized receptor complex
